A KEGG organism pathway
Organism: Aspergillus niger (black aspergilli) (Eukaryotes > Fungi > Ascomycetes > Eurotiomycetes)
Genes are placed on KEGG's reference pathway by orthology. The organism may not use every step.
Only part of this genome's gene assignments is listed here.

[Genes]
  An03g04060: uncharacterized protein [K05665; EC 7.6.2.3]
  An09g00060: uncharacterized protein [K05665; EC 7.6.2.3]
  An16g09150: uncharacterized protein [K14617]

This pathway is Vitamin digestion and absorption - Aspergillus niger (black aspergilli).
KEGG pathway ang04977
Class: Organismal Systems > Digestive system
